Organism: Microbotryum lychnidis-dioicae p1A1 Lamole. Proteins placed by automatic annotation (unreviewed entries).

Sub-pathway: UDP-alpha-D-glucuronate from UDP-alpha-D-glucose
Step 1 of 1: UDP-glucose 6-dehydrogenase (EC 1.1.1.22). Genes: MVLG_06096 (U5HG81)
  UDP-alpha-D-glucose + 2 NAD(+) + H2O = UDP-alpha-D-glucuronate + 2 NADH + 3 H(+) [RHEA:23596]

Pathway: UDP-alpha-D-glucuronate biosynthesis (nucleotide-sugar biosynthesis) in Microbotryum lychnidis-dioicae p1A1 Lamole.
